# Citrate cycle (TCA cycle) - Sphingomicrobium maritimum
KEGG pathway smat00020
Organism: Sphingomicrobium maritimum (Prokaryotes > Bacteria > Alphaproteobacteria > Sphingomicrobium)
Projected from a reference pathway through KEGG orthologs, so not all of it need apply to this organism.
Only part of this genome's gene assignments is listed here.
Class: Metabolism > Carbohydrate metabolism

Citrate cycle, second carbon oxidation, 2-oxoglutarate => oxaloacetate (module M00011, complete in this genome):
1) 2-Oxoglutarate + Enzyme N6-(lipoyl)lysine => [Dihydrolipoyllysine-residue succinyltransferase] S-succinyldihydrolipoyllysine. Reaction R00621 then R03316 or R01700.
2) [Dihydrolipoyllysine-residue succinyltransferase] S-succinyldihydrolipoyllysine <=> Succinyl-CoA + Enzyme N6-(dihydrolipoyl)lysine. Reaction R02570.
3) Enzyme N6-(dihydrolipoyl)lysine <=> Enzyme N6-(lipoyl)lysine. Enzyme N6-(dihydrolipoyl)lysine + NAD+ <=> Enzyme N6-(lipoyl)lysine + NADH + H+ (R07618, EC 1.8.1.4). Catalysed by dihydrolipoyl dehydrogenase: lpdA (WJT74_08135), lpdA (WJT74_08280).
Alternative to steps 1-2: 2-Oxoglutarate <=> Succinyl-CoA. 2 Reduced ferredoxin + Succinyl-CoA + CO2 + 2 H+ <=> 2 Oxidized ferredoxin + 2-Oxoglutarate + CoA (R01197, EC 1.2.7.11, 1.2.7.3). Catalysed by 2-oxoglutarate/2-oxoacid ferredoxin oxidoreductase subunit beta: WJT74_01655.
4) Succinyl-CoA <=> Succinate. ATP + Succinate + CoA <=> ADP + Orthophosphate + Succinyl-CoA (R00405, EC 6.2.1.5). Catalysed by succinyl-CoA synthetase alpha subunit: sucD (WJT74_08305); succinyl-CoA synthetase beta subunit: sucC (WJT74_09995).
5) Succinate <=> Fumarate. Quinone + Succinate <=> Hydroquinone + Fumarate (R02164, EC 1.3.5.1). Catalysed by succinate dehydrogenase flavoprotein subunit: sdhA (WJT74_09170); succinate dehydrogenase cytochrome b subunit: sdhC (WJT74_09180); succinate dehydrogenase membrane anchor subunit: sdhD (WJT74_09175).
6) Fumarate <=> (S)-Malate. (S)-Malate <=> Fumarate + H2O (R01082, EC 4.2.1.2). Catalysed by fumarate hydratase, class II: fumC (WJT74_12115).
7) (S)-Malate <=> Oxaloacetate. (S)-Malate + NAD+ <=> Oxaloacetate + NADH + H+ (R00342, EC 1.1.1.37). Catalysed by malate dehydrogenase: mdh (WJT74_08315).

Citrate cycle, first carbon oxidation, oxaloacetate => 2-oxoglutarate (module M00010, complete in this genome):
1) Oxaloacetate + Acetyl-CoA <=> Citrate. Reaction R00351.
2) Citrate <=> Isocitrate. Citrate <=> cis-Aconitate + H2O (R01325, EC 4.2.1.3). Catalysed by aconitate hydratase A / 2-methylisocitrate dehydratase: acnA (WJT74_12125). Then: Isocitrate <=> cis-Aconitate + H2O (R01900, EC 4.2.1.3). Catalysed by aconitate hydratase A / 2-methylisocitrate dehydratase: acnA. Alternatively: Citrate <=> Isocitrate (R01324, EC 4.2.1.3). Catalysed by aconitate hydratase A / 2-methylisocitrate dehydratase: acnA.
3) Isocitrate => 2-Oxoglutarate. Reaction R01899 then R00268 or R00267 or R00709.

Further reactions:
Pyruvate <=> Acetyl-CoA. 2 Reduced ferredoxin + Acetyl-CoA + CO2 + 2 H+ <=> 2 Oxidized ferredoxin + Pyruvate + CoA (R01196, EC 1.2.7.11). Catalysed by 2-oxoglutarate/2-oxoacid ferredoxin oxidoreductase subunit beta: WJT74_01655.
Pyruvate + Thiamin diphosphate => 2-(alpha-Hydroxyethyl)thiamine diphosphate. Pyruvate + Thiamin diphosphate <=> 2-(alpha-Hydroxyethyl)thiamine diphosphate + CO2 (R00014, EC 1.2.4.1). Catalysed by pyruvate dehydrogenase E1 component subunit alpha: pdhA (WJT74_04510).
2-(alpha-Hydroxyethyl)thiamine diphosphate + Enzyme N6-(lipoyl)lysine <=> [Dihydrolipoyllysine-residue acetyltransferase] S-acetyldihydrolipoyllysine + Thiamin diphosphate (R03270, EC 1.2.4.1). Catalysed by pyruvate dehydrogenase E1 component subunit alpha: pdhA.
[Dihydrolipoyllysine-residue acetyltransferase] S-acetyldihydrolipoyllysine <=> Acetyl-CoA + Enzyme N6-(dihydrolipoyl)lysine. Acetyl-CoA + Enzyme N6-(dihydrolipoyl)lysine <=> CoA + [Dihydrolipoyllysine-residue acetyltransferase] S-acetyldihydrolipoyllysine (R02569, EC 2.3.1.12). Catalysed by pyruvate dehydrogenase E2 component (dihydrolipoyllysine-residue acetyltransferase): WJT74_08155.

Modules complete in this genome:
Citrate cycle, first carbon oxidation, oxaloacetate => 2-oxoglutarate (M00010)
Citrate cycle, second carbon oxidation, 2-oxoglutarate => oxaloacetate (M00011)
Gluconeogenesis, oxaloacetate => fructose-6P (M00003)
